# Pentose and glucuronate interconversions - Methylovirgula ligni
KEGG pathway mlg00040
Organism: Methylovirgula ligni (Prokaryotes > Bacteria > Alphaproteobacteria > Methylovirgula)
The steps and any description are KEGG's general ones. This genome's genes are matched to them by orthology.
Class: Metabolism > Carbohydrate metabolism

[Reactions]
UDP-glucose <=> UDP-glucuronate. UDP-glucose + H2O + 2 NAD+ <=> UDP-glucuronate + 2 NADH + 2 H+ (R00286, EC 1.1.1.22). Catalysed by UDPglucose 6-dehydrogenase: CWB41_07320, CWB41_08740.
D-Glucose 1-phosphate => UDP-glucose. UTP + D-Glucose 1-phosphate <=> Diphosphate + UDP-glucose (R00289, EC 2.7.7.9). Catalysed by UTP--glucose-1-phosphate uridylyltransferase: galU (CWB41_01390).
Pectate => 4-(4-Deoxy-alpha-D-gluc-4-enuronosyl)-D-galacturonate. Pectate <=> 4-(4-Deoxy-alpha-D-gluc-4-enuronosyl)-D-galacturonate + Pectate (R02361, EC 4.2.2.2). Catalysed by pectate lyase: CWB41_07240.
4-Deoxy-L-threo-hex-4-enopyranuronate <=> 5-Dehydro-4-deoxy-D-glucuronate (R13196, EC 4.2.99.25). Catalysed by unsaturated pyranuronate lyase: CWB41_15290.
D-Ribulose 5-phosphate <=> D-Xylulose 5-phosphate (R01529, EC 5.1.3.1). Catalysed by ribulose-phosphate 3-epimerase: CWB41_00465.
D-Ribulose 1-phosphate <=> Glycerone phosphate + Glycolaldehyde (R12696, EC 4.1.2.17). Catalysed by L-fuculose-phosphate aldolase: CWB41_14730.
